Organism: Rhodanobacter spathiphylli B39. Proteins placed by automatic annotation (unreviewed entries).

Sub-pathway: UDP from UMP (UMPK route)
Step 1 of 1: UMP kinase (EC 2.7.4.22). Genes: pyrH (UU7_00847, I4W5C3)
  UMP + ATP = UDP + ADP [RHEA:24400]

Sub-pathway: CTP from UDP
Step 2 of 2: CTP synthase (glutamine hydrolyzing) (EC 6.3.4.2). Genes: pyrG (UU7_13363, I4VWA6)
  UTP + L-glutamine + ATP + H2O = CTP + L-glutamate + ADP + phosphate + 2 H(+) [RHEA:26426]
  L-glutamine + H2O = L-glutamate + NH4(+) [RHEA:15889]
  UTP + NH4(+) + ATP = CTP + ADP + phosphate + 2 H(+) [RHEA:16597]

Pathway: CTP biosynthesis via de novo pathway (pyrimidine metabolism) in Rhodanobacter spathiphylli B39.
